RNA biosynthesis > DNA-dependent RNA polymerase (Pol) complexes > Pol I-V shared regulatory components > subunit 9
Carpinus fangiana, MapMan bin assignment (PLAZA 5.0)

Identifier: 15.1.6.7
Parent bin: RNA biosynthesis > DNA-dependent RNA polymerase (Pol) complexes > Pol I-V shared regulatory components

Genes assigned to this bin (1):
- Cfa024902
